cyanide degradation

Organism: Eutrema salsugineum
Source: EsalsugineumCyc enzyme list, placed on PMN pathways by enzyme name (computationally predicted pathway/genome database)

Reactions in order:
1. L-cysteine + hydrogen cyanide => hydrogen sulfide + 3-cyano-L-alanine + H+ (EC 4.4.1.9; L-3-CYANOALANINE-SYNTHASE-RXN)
   enzyme: beta-cyanoalanine synthase, encoded by THHALV10021151M.G, THHALV10006044M.G

Genes (2): THHALV10021151M.G, THHALV10006044M.G

Identifier: P401-PWY
Pathway class: Degradation/Utilization/Assimilation - Other
Linked pathways: 3-cyano-L-alanine -> cyanide detoxification I; hydrogen cyanide -> ethylene biosynthesis I (plants)
Evidence in the reference record: experimental
References: PMID 10889265, 16593463, 5784950

Summary (from the reference record of this pathway):
General background: Cyanide is a byproduct of the biosynthesis of the plant hormone ethylene. The oxidation of the immediate precursor of ethylene, i.e. 1-aminocyclopropane-1-carboxylic acid produces cyanide which is converted to β-cyanoalanine [PMID 16593463] which is channeled towards asparagine biosynthesis (see cyanide detoxification I). β-cyanoalanine has also been found to be an effective defense molecule against a variety of predators [PMID 5784950]. About the pathway: Because of the catalytic activity of β-cyanoalanine synthase cyanide does not accumulate in plants but is metabolized and directed towards the formation of L-asparagine. The enzyme catalyzing the formation of the non-protein amino acid beta-cyanoalanine from cysteine and cyanide, i.e. β-cyanoalanine synthase has been partially purified and characterized in spinach and <Arabidopsis thaliana [PMID 10889265].
